Organism: Pelagimonas phthalicica. Proteins placed by automatic annotation (unreviewed entries).

Sub-pathway: succinyl-CoA from propanoyl-CoA
Step 1 of 3: propionyl-CoA carboxylase (EC 6.4.1.3). Genes: accA1_2 (TRP8649_03108, A0A238JE71)
  propanoyl-CoA + hydrogencarbonate + ATP = (S)-methylmalonyl-CoA + ADP + phosphate + H(+) [RHEA:23720]

Pathway: propanoyl-CoA degradation (metabolic intermediate metabolism) in Pelagimonas phthalicica.
